Organism: Lotus japonicus
Source: MapMan bin assignment (PLAZA 5.0)

Genes assigned to this bin (1):
- Lj5g0009759

MapMan bin: Cellular respiration > tricarboxylic acid cycle > succinyl-CoA ligase heterodimer > subunit beta
Identifier: 2.3.5.2
Parent bin: Cellular respiration > tricarboxylic acid cycle > succinyl-CoA ligase heterodimer
